L-proline biosynthesis in Aedes aegypti

Class: Amino-acid biosynthesis. Proteins placed by automatic annotation (unreviewed entries).

Sub-pathway: L-glutamate 5-semialdehyde from L-glutamate
Step 2 of 2: glutamate-5-semialdehyde dehydrogenase (EC 1.2.1.41). Genes: P5CS (Q2KQ99)
  L-glutamate 5-semialdehyde + phosphate + NADP(+) = L-glutamyl 5-phosphate + NADPH + H(+) [RHEA:19541]
Step 2 of 2: glutamate-5-semialdehyde dehydrogenase (EC 1.2.1.41); glutamate 5-kinase (EC 2.7.2.11). Genes: 5568426 (Q174N2)
  L-glutamate 5-semialdehyde + phosphate + NADP(+) = L-glutamyl 5-phosphate + NADPH + H(+) [RHEA:19541]
  L-glutamate + ATP = L-glutamyl 5-phosphate + ADP [RHEA:14877]

Sub-pathway: L-glutamate 5-semialdehyde from L-ornithine
Step 1 of 1: ornithine aminotransferase (EC 2.6.1.13). Genes: 5566322 (A0A1S4FA38)
  a 2-oxocarboxylate + L-ornithine = L-glutamate 5-semialdehyde + an L-alpha-amino acid [RHEA:13877]

Sub-pathway: L-proline from L-glutamate 5-semialdehyde
Step 1 of 1: pyrroline-5-carboxylate reductase (EC 1.5.1.2). Genes: Q1HRA6, P5CR-3 (Q2KQA0)
  L-proline + NAD(+) = (S)-1-pyrroline-5-carboxylate + NADH + 2 H(+) [RHEA:14105]
  L-proline + NADP(+) = (S)-1-pyrroline-5-carboxylate + NADPH + 2 H(+) [RHEA:14109]
Step 1 of 1: pyrroline-5-carboxylate reductase (EC 1.5.1.2). Genes: Q1HRH9, P5CR-2 (Q2KQA1), P5CR-1 (Q2KQA2)
  L-proline + NADP(+) = (S)-1-pyrroline-5-carboxylate + NADPH + 2 H(+) [RHEA:14109]
Step 1 of 1: pyrroline-5-carboxylate reductase (EC 1.5.1.2). Genes: 5568681 (A0A1S4FFD3)
  L-proline + NADP(+) = (S)-1-pyrroline-5-carboxylate + NADPH + 2 H(+) [RHEA:14109]
  L-proline + NAD(+) = (S)-1-pyrroline-5-carboxylate + NADH + 2 H(+) [RHEA:14105]
